Organism: Tarenaya hassleriana
Source: MapMan bin assignment (PLAZA 5.0)

Genes assigned to this bin (1):
- THA.LOC104818177

MapMan bin: Coenzyme metabolism > tetrapyrrol biosynthesis > 5-aminolevulinic acid formation > glutamate-1-semialdehyde-2,1-aminomutase
Identifier: 7.12.1.4
Parent bin: Coenzyme metabolism > tetrapyrrol biosynthesis > 5-aminolevulinic acid formation
